AGORA2 Halomonas campaniensis LS21: Lipopolysaccharide biosynthesis
Organism: Halomonas campaniensis LS21
30 reactions and 17 genes.
Reactions are grouped by the subsystem they have in other AGORA2 strains.

- D-Arabinose 5-phosphate + H2O + Phosphoenolpyruvate <-> 3-Deoxy-D-manno-octulosonate 8-phosphate + phosphate in the cytoplasm. 3-deoxy-D-manno-octulosonic-acid 8-phosphate synthease, reversible (EC 2.5.1.55), encoded by FF32_RS09420.
- H2O + 3-Deoxy-D-manno-octulosonate 8-phosphate -> 3-Deoxy-D-manno-2-octulosonate + phosphate in the cytoplasm. 3-deoxy-manno-octulosonate-8-phosphatase (EC 3.1.3.45), encoded by FF32_RS17155.
- CTP + 3-Deoxy-D-manno-2-octulosonate -> CMP-3-deoxy-D-manno-octulosonate + Diphosphate in the cytoplasm. 3-deoxy-manno-octulosonate cytidylyltransferase (EC 2.7.7.38), encoded by FF32_RS16875.
- CMP-3-deoxy-D-manno-octulosonate + KDO-lipid IV(A) <-> CMP + H+ + KDO(2)-lipid IV(A) in the cytoplasm. 3-deoxy-D-manno-octulosonic acid transferase (EC 2.4.99.13), encoded by FF32_RS06195.
- Dodecanoyl-ACP (n-C12:0ACP) + KDO(2)-lipid IV(A) -> acyl carrier protein + KDO(2)-lipid IV(A) with laurate in the cytoplasm. Endotoxin Synthesis (lauroyl transferase) (EC 2.3.1.-), encoded by FF32_RS01545 or FF32_RS10535.
- KDO(2)-lipid IV(A) with laurate + Myristoyl-ACP (n-C14:0ACP) -> acyl carrier protein + KDO(2)-lipid (A) in the cytoplasm. Endotoxin Synthesis (myristoyl transferase) (EC 2.3.1.-), no gene assigned.
- ADP-L-glycero-D-manno-heptose + KDO(2)-lipid (A) -> ADP + H+ + heptosyl-kdo2-lipidA in the cytoplasm. heptosyltransferase I (LPS core synthesis) (EC 2.4.1.-), no gene assigned.
- ADP-L-glycero-D-manno-heptose + heptosyl-kdo2-lipidA -> ADP + H+ + heptosyl-heptosyl-kdo2-lipidA in the cytoplasm. heptosyltransferase II (LPS core synthesis) (EC 2.4.1.-), encoded by FF32_RS06185 or FF32_RS06155.
- ATP + heptosyl-heptosyl-kdo2-lipidA -> ADP + H+ + phospho-heptosyl-heptosyl-kdo2-lipidA in the cytoplasm. LPS heptose kinase I (LPS core synthesis) (EC 2.7.1.166), no gene assigned.
- ADP-L-glycero-D-manno-heptose + phospho-heptosyl-heptosyl-kdo2-lipidA -> ADP + H+ + heptosyl-phospho-heptosyl-heptosyl-kdo2-lipidA in the cytoplasm. heptosyltransferase III (LPS core synthesis) (EC 2.4.1.-), no gene assigned.
- ATP + heptosyl-phospho-heptosyl-heptosyl-kdo2-lipidA -> ADP + H+ + phospho-heptosyl-phospho-heptosyl-heptosyl-kdo2-lipidA in the cytoplasm. LPS heptose kinase II (LPS core synthesis) (EC 2.7.1.167), no gene assigned.
- CMP-3-deoxy-D-manno-octulosonate + phospho-heptosyl-phospho-heptosyl-heptosyl-kdo2-lipidA -> CMP + H+ + kdo-phospho-heptosyl-phospho-heptosyl-heptosyl-kdo2-lipidA in the cytoplasm. 3-deoxy-D-manno-octulosonic acid transferase III (LPS core biosynthesis) (EC 2.4.99.12), no gene assigned.
- dTDP-L-rhamnose + kdo-phospho-heptosyl-phospho-heptosyl-heptosyl-kdo2-lipidA -> dTDP + H+ + inner core oligosaccharide lipid A (E coli) in the cytoplasm. rhamnosyltransferase I (LPS core biosynthesis) (EC 2.4.1.-), no gene assigned.
- inner core oligosaccharide lipid A (E coli) + UDPglucose -> glucosyl-inner core oligosaccharide lipid A + H+ + UDP in the cytoplasm. glucosyltransferase I (LPS core synthesis) (EC 2.4.1.-), no gene assigned.
- glucosyl-inner core oligosaccharide lipid A + UDPglucose -> galactosyl-glucosyl-inner core oligosaccharide lipid A + H+ + UDP in the cytoplasm. galactosyltransferase I (LPS core synthesis) (EC 2.4.1.-), no gene assigned.
- galactosyl-glucosyl-inner core oligosaccharide lipid A + UDPglucose -> glucosyl-galactosyl-glucosyl-inner core oligosaccharide lipid A + H+ + UDP in the cytoplasm. glucosyltransferase II (LPS core synthesis) (EC 2.4.1.-), no gene assigned.
- glucosyl-galactosyl-glucosyl-inner core oligosaccharide lipid A + UDPglucose -> glucosyl-glucosyl-galactosyl-glucosyl-inner core oligosaccharide lipid A + H+ + UDP in the cytoplasm. glucosyltransferase III (LPS core synthesis) (EC 2.4.1.-), no gene assigned.
- ADP-L-glycero-D-manno-heptose + glucosyl-glucosyl-galactosyl-glucosyl-inner core oligosaccharide lipid A -> ADP + core oligosaccharide lipid A + H+ in the cytoplasm. heptosyltransferase IV (LPS core synthesis) (EC 2.4.1.56), no gene assigned.
- CMP-3-deoxy-D-manno-octulosonate + 2,3,23-Tetrakis(beta-hydroxymyristoyl)-D-glucosaminyl-1,6-beta-D-glucosamine 1,4-bisphosphate -> CMP + H+ + KDO-lipid IV(A) in the cytoplasm. 3-deoxy-D-manno-octulosonic acid transferase (EC 2.4.99.12), encoded by FF32_RS06195.
- Sedoheptulose 7-phosphate <-> D-Glycero-D-manno-heptose 7-phosphate in the cytoplasm. sedoheptulose 7-phosphate isomerase (reversible) (EC 5.3.1.-), no gene assigned.
- ATP + D-Glycero-D-manno-heptose 7-phosphate -> ADP + D-Glycero-D-manno-heptose 1,7-bisphosphate + H+ in the cytoplasm. D-glycero-D-manno-heptose 7-phosphate kinase (EC 2.7.1.167, 2.7.7.70), no gene assigned.
- D-Glycero-D-manno-heptose 1,7-bisphosphate + H2O -> D-Glycero-D-manno-heptose 1-phosphate + phosphate in the cytoplasm. D-glycero-D-manno-heptose 1,7-bisphosphate phosphatase (EC 3.1.3.82, 3.1.3.83), encoded by FF32_RS06130.
- ATP + D-Glycero-D-manno-heptose 1-phosphate + H+ -> ADP-D-glycero-D-manno-heptose + Diphosphate in the cytoplasm. D-glycero-D-manno-hepose 1-phosphate adenyltransferase (EC 2.7.1.167, 2.7.7.70), no gene assigned.
- ADP-D-glycero-D-manno-heptose -> ADP-L-glycero-D-manno-heptose in the cytoplasm. ADP-D-glycero-D-manno-heptose epimerase (EC 5.1.3.20), encoded by FF32_RS06150.
- dTDP-4-dehydro-6-deoxy-L-mannose(2-) + H+ + NADPH <-> dTDP-L-rhamnose + NADP+ in the cytoplasm. dTDP-4-dehydrorhamnose reductase, reversible (EC 1.1.1.133), encoded by FF32_RS06785 or FF32_RS18015.
- H2O + UDP-3-O-(3-hydroxytetradecanoyl)-N-acetylglucosamine -> Acetate + UDP-3-O-(3-hydroxytetradecanoyl)-D-glucosamine in the cytoplasm. UDP-3-O-acetylglucosamine deacetylase (EC 3.5.1.108), encoded by FF32_RS16950.
- (R)-3-Hydroxytetradecanoyl-[acyl-carrier protein] + UDP-3-O-(3-hydroxytetradecanoyl)-D-glucosamine -> acyl carrier protein + H+ + UDP-2,3-bis(3-hydroxytetradecanoyl)glucosamine in the cytoplasm. UDP-3-O-(3-hydroxymyristoyl)glucosamine acyltransferase (EC 2.3.1.191), encoded by FF32_RS08625.
- 2,3-Bis(3-hydroxytetradecanoyl)-beta-D-glucosaminyl 1-phosphate + UDP-2,3-bis(3-hydroxytetradecanoyl)glucosamine -> H+ + Lipid A Disaccharide + UDP in the cytoplasm. Lipid A disaccaride synthase (EC 2.4.1.182), encoded by FF32_RS08640.
- ATP + Lipid A Disaccharide -> ADP + H+ + 2,3,23-Tetrakis(beta-hydroxymyristoyl)-D-glucosaminyl-1,6-beta-D-glucosamine 1,4-bisphosphate in the cytoplasm. Tetraacyldisaccharide 4kinase (EC 2.7.1.130), encoded by FF32_RS16885.
- H2O + UDP-2,3-bis(3-hydroxytetradecanoyl)glucosamine -> 2 H+ + 2,3-Bis(3-hydroxytetradecanoyl)-beta-D-glucosaminyl 1-phosphate + UMP in the cytoplasm. UDP-sugar hydrolase (EC 3.6.1.45), encoded by FF32_RS14185.